Organism: Mus musculus (translated from human by orthology)

Regulation collected from pathway and interaction resources:
Prkaca (cAMP-dependent protein kinase catalytic subunit alpha) inhibits [this gene product] [HPRD, PhosphoPoint, PhosphoSite, SIGNOR, iPTMnet; PMID 10571231]
Signalling regulators without a cited paper, each activates [this gene product]: Etv4 [Wang]
Egr1 (Early growth response protein 1) induces transcription of [this gene product] [ExTRI, NTNU.Curated, PAZAR, RegNetwork, TRED, TRRUST, DoRothEA confidence A; PMID 19842069, 7592648]
Etv4 induces transcription of [this gene product] [ExTRI, GEREDB, NTNU.Curated, RegNetwork, TRED, TRRUST, DoRothEA confidence A; PMID 19842069, 7592648]
Ar (Androgen receptor) regulates transcription of [this gene product] [HTRIdb; PMID 20610535]
Phosphorylation at Ser10 by Prkaca [HPRD, KEA, SIGNOR; PMID 10571231]
Binding partners, no direction known: Syn1 [HPRD, Lit-BM-17; PMID 10358015]

Target: Syn2
Identifier: Q64332
Protein name: Synapsin-2